One subsystem of EMBL GEMs Duganella sacchari Sac 22, a genome-scale metabolic model of Duganella sacchari Sac 22: 32 reactions and 20 genes.
The model file names no subsystems; reactions are grouped by the subsystem or pathway that their identifiers have in BiGG, VMH, KEGG or MetaCyc, so a group may be only a fragment of its pathway.

- 4-Aminobutanoate [extracellular space] + H+ [extracellular space] ⇌ 4-Aminobutanoate [cytosol] + H+ [cytosol]. 4 aminobutyrate reversible transport in via proton symport, encoded by WP_072788480.1.
- Acetaldehyde [extracellular space] ⇌ Acetaldehyde [cytosol]. Acetaldehyde reversible transport, spontaneous (no gene).
- 2-Oxoglutarate [extracellular space] + H+ [extracellular space] ⇌ 2-Oxoglutarate [cytosol] + H+ [cytosol]. 2 oxoglutarate reversible transport via symport, encoded by WP_072782015.1 or WP_072786994.1.
- L-Arginine [extracellular space] + H+ [extracellular space] → L-Arginine [cytosol] + H+ [cytosol]. L arganine reversible transport via proton symport, encoded by WP_072782347.1.
- L-Arginine [extracellular space] ⇌ L-Arginine [cytosol]. ARGtiDF, encoded by WP_072785580.1.
- L-Aspartate [extracellular space] + 2 H+ [extracellular space] → L-Aspartate [cytosol] + 2 H+ [cytosol]. Aspartate transport via proton symport (2 H), encoded by WP_072784345.1.
- 1,5-Diaminopentane [cytosol] + H+ [extracellular space] + L-Lysine [extracellular space] → H+ [cytosol] + L-Lysine [cytosol] + 1,5-Diaminopentane [extracellular space]. Lysine/Cadaverine antiporter, no gene assigned.
- L-Lysine [extracellular space] ⇌ L-Lysine [cytosol]. LYStiDF, encoded by WP_072785580.1.
- Choline [extracellular space] + H+ [extracellular space] ⇌ Choline [cytosol] + H+ [cytosol]. Choline transport via proton symport, no gene assigned.
- CO2 [extracellular space] ⇌ CO2 [cytosol]. CO2 transporter via diffusion, spontaneous (no gene).
- Ethanolamine [extracellular space] ⇌ Ethanolamine [cytosol]. Ethanolamine transport via diffusion  extracellular, no gene assigned.
- Fumarate [extracellular space] + 2 H+ [extracellular space] → Fumarate [cytosol] + 2 H+ [cytosol]. Fumarate transport via proton symport (2 H), encoded by WP_072784345.1.
- D-Glucose [extracellular space] + H+ [extracellular space] → D-Glucose [cytosol] + H+ [cytosol]. D-glucose transport in via proton symport, encoded by WP_072782475.1 or WP_072787668.1.
- Glycerol [cytosol] ⇌ Glycerol [extracellular space]. Glycerol transport via channel, encoded by WP_072789698.1.
- H2O [extracellular space] ⇌ H2O [cytosol]. H2O transport via diffusion, encoded by WP_072787474.1 (can also be spontaneous).
- Hydrogen sulfide [extracellular space] ⇌ Hydrogen sulfide [cytosol]. H2St, spontaneous (no gene).
- H+ [extracellular space] + Lactose [extracellular space] ⇌ H+ [cytosol] + Lactose [cytosol]. Lactose transport via proton symport, no gene assigned.
- H+ [extracellular space] + L-Lactate [extracellular space] ⇌ H+ [cytosol] + L-Lactate [cytosol]. L lactate reversible transport via proton symport, encoded by WP_072780391.1.
- 2 H+ [extracellular space] + L-Malate [extracellular space] → 2 H+ [cytosol] + L-Malate [cytosol]. Malate transport via proton symport (2 H), encoded by WP_072784345.1.
- Sodium [cytosol] + H+ [extracellular space] → H+ [cytosol] + Sodium [extracellular space]. Sodium proton antiporter  HNA is 11, encoded by WP_072782363.1 or WP_072783845.1 or WP_072784056.1.
- Ammonium [extracellular space] ⇌ Ammonium [cytosol]. Ammonia reversible transport, encoded by WP_072789182.1 (can also be spontaneous).
- NMN [extracellular space] → NMN [cytosol]. NMN permease, encoded by WP_072786931.1.
- Nitric oxide [extracellular space] ⇌ Nitric oxide [cytosol]. NO transport (diffusion), no gene assigned.
- O2 [extracellular space] ⇌ O2 [cytosol]. O2 transport  diffusion, spontaneous (no gene).
- Ornithine [extracellular space] ⇌ Ornithine [cytosol]. Ornithine transport via diffusion, encoded by WP_072785580.1.
- H+ [extracellular space] + Phosphate [extracellular space] ⇌ H+ [cytosol] + Phosphate [cytosol]. Phosphate reversible transport via symport, encoded by WP_072781036.1.
- H+ [extracellular space] + L-Proline [extracellular space] ⇌ H+ [cytosol] + L-Proline [cytosol]. L proline reversible transport via proton symport, encoded by WP_072781780.1 or WP_072788480.1.
- Pyridoxine [extracellular space] ⇌ Pyridoxine [cytosol]. Pyridoxine transport via diffusion, no gene assigned.
- H+ [extracellular space] + Pyruvate [extracellular space] ⇌ H+ [cytosol] + Pyruvate [cytosol]. Pyruvate transport in via proton symport, encoded by WP_072780391.1.
- Spermidine [cytosol] + H+ [extracellular space] → H+ [cytosol] + Spermidine [extracellular space]. Spermidine transport out via proton antiport, encoded by WP_072787491.1.
- 2 H+ [extracellular space] + Succinate [extracellular space] → 2 H+ [cytosol] + Succinate [cytosol]. Succinate transport via proton symport (2 H), encoded by WP_072784345.1.
- H+ [extracellular space] + Succinate [extracellular space] ⇌ H+ [cytosol] + Succinate [cytosol]. Succinate transport via proton symport, encoded by WP_072782015.1 or WP_072785518.1.

Genes: WP_072788480.1, WP_072782015.1, WP_072786994.1, WP_072782347.1, WP_072785580.1, WP_072784345.1, WP_072782475.1, WP_072787668.1, WP_072789698.1, WP_072787474.1, WP_072780391.1, WP_072782363.1, WP_072783845.1, WP_072784056.1, WP_072789182.1, WP_072786931.1, WP_072781036.1, WP_072781780.1, WP_072787491.1, WP_072785518.1

Subsystem: Transport, extracellular